A KEGG organism pathway
Organism: Enterococcus silesiacus (Prokaryotes > Bacteria > Bacilli > Enterococcus)
Projected from a reference pathway through KEGG orthologs, so not all of it need apply to this organism.

Reactions:
- Acrylamide => Acrylic acid. Acrylic acid + Ammonia <=> Acrylamide + H2O (R05551, EC 3.5.1.4). Catalysed by amidase: ATZ33_00855.
- 3-Vinylcatechol => 2-Hydroxy-6-oxoocta-2,4,7-trienoate. 3-Vinylcatechol + Oxygen <=> 2-Hydroxy-6-oxoocta-2,4,7-trienoate (R05404, EC 1.13.11.2). Catalysed by catechol 2,3-dioxygenase: ATZ33_10570, ATZ33_07090.
- 2-Phenylacetamide => Phenylacetic acid. 2-Phenylacetamide + H2O <=> Phenylacetic acid + Ammonia (R02540, EC 3.5.1.4). Catalysed by amidase: ATZ33_00855.

Name of this pathway: Styrene degradation - Enterococcus silesiacus
KEGG pathway ess00643
Class: Metabolism > Xenobiotics biodegradation and metabolism
